Ectoine biosynthesis in Alkalilimnicola ehrlichii MLHE-1

Class: Amine and polyamine biosynthesis. Proteins placed by automatic annotation (unreviewed entries).

Sub-pathway: L-ectoine from L-aspartate 4-semialdehyde
Step 1 of 3: diaminobutyrate--2-oxoglutarate transaminase (EC 2.6.1.76). Genes: Mlg_1191 (Q0A9E7)
  L-2,4-diaminobutanoate + 2-oxoglutarate = L-aspartate 4-semialdehyde + L-glutamate [RHEA:11160]
Step 2 of 3: diaminobutyrate acetyltransferase (EC 2.3.1.178). Genes: ectA (Mlg_1192, Q0A9E6)
  L-2,4-diaminobutanoate + acetyl-CoA = (2S)-4-acetamido-2-aminobutanoate + CoA + H(+) [RHEA:16901]
